Spermidine biosynthesis in Clostridium bovifaecis

Class: Amine and polyamine biosynthesis. Proteins placed by automatic annotation (unreviewed entries).

Sub-pathway: spermidine from putrescine
Step 1 of 1: spermidine synthase (EC 2.5.1.16). Genes: speE (GOM49_17325, A0A6I6F5X7)
  S-adenosyl 3-(methylsulfanyl)propylamine + putrescine = S-methyl-5'-thioadenosine + spermidine + H(+) [RHEA:12721]
